Organism: Rhizobacter terrae. Proteins placed by automatic annotation (unreviewed entries).

Member: D-alanine--D-alanine ligase (EC 6.3.2.4). Genes: ddl (DZC73_26850, A0A3N7HHP4)
  2 D-alanine + ATP = D-alanyl-D-alanine + ADP + phosphate + H(+) [RHEA:11224]
Member: UDP-N-acetylmuramate dehydrogenase (EC 1.3.1.98). Genes: murB (DZC73_03165, A0A3N7HUR0)
  UDP-N-acetyl-alpha-D-muramate + NADP(+) = UDP-N-acetyl-3-O-(1-carboxyvinyl)-alpha-D-glucosamine + NADPH + H(+) [RHEA:12248]
Member: glutamate racemase (EC 5.1.1.3). Genes: murI (DZC73_15860, A0A3N7HN95)
  L-glutamate = D-glutamate [RHEA:12813]
Member: UDP-N-acetylmuramoyl-L-alanine--D-glutamate ligase (EC 6.3.2.9). Genes: murD (DZC73_26830, A0A3N7HHK7)
  UDP-N-acetyl-alpha-D-muramoyl-L-alanine + D-glutamate + ATP = UDP-N-acetyl-alpha-D-muramoyl-L-alanyl-D-glutamate + ADP + phosphate + H(+) [RHEA:16429]
Member: UDP-N-acetylglucosamine 1-carboxyvinyltransferase (EC 2.5.1.7). Genes: murA (DZC73_19605, A0A3N7JQJ4)
  phosphoenolpyruvate + UDP-N-acetyl-alpha-D-glucosamine = UDP-N-acetyl-3-O-(1-carboxyvinyl)-alpha-D-glucosamine + phosphate [RHEA:18681]
Member: UDP-N-acetylmuramate--L-alanine ligase (EC 6.3.2.8). Genes: murC (DZC73_26845, A0A3N7HHL3)
  UDP-N-acetyl-alpha-D-muramate + L-alanine + ATP = UDP-N-acetyl-alpha-D-muramoyl-L-alanine + ADP + phosphate + H(+) [RHEA:23372]
Member: UDP-N-acetylmuramoyl-L-alanyl-D-glutamate--2,6-diaminopimelate ligase (EC 6.3.2.13). Genes: murE (DZC73_26815, A0A3N7HLQ2)
  UDP-N-acetyl-alpha-D-muramoyl-L-alanyl-D-glutamate + meso-2,6-diaminopimelate + ATP = UDP-N-acetyl-alpha-D-muramoyl-L-alanyl-gamma-D-glutamyl-meso-2,6-diaminopimelate + ADP + phosphate + H(+) [RHEA:23676]
Member: peptidoglycan glycosyltransferase (EC 2.4.99.28). Genes: DZC73_28095 (A0A3N7HK53), rodA (DZC73_14435, A0A3N7HQI9), DZC73_13610 (A0A3N7HQV5), ftsW (DZC73_26835, A0A3N7JR64), mtgA (DZC73_19310, A0A3N7JWK7), DZC73_05100 (A0A3N7K060)
  [GlcNAc-(1->4)-Mur2Ac(oyl-L-Ala-gamma-D-Glu-L-Lys-D-Ala-D-Ala)](n)-di-trans,octa-cis-undecaprenyl diphosphate + beta-D-GlcNAc-(1->4)-Mur2Ac(oyl-L-Ala-gamma-D-Glu-L-Lys-D-Ala-D-Ala)-di-trans,octa-cis-undecaprenyl diphosphate = [GlcNAc-(1->4)-Mur2Ac(oyl-L-Ala-gamma-D-Glu-L-Lys-D-Ala-D-Ala)](n+1)-di-trans,octa-cis-undecaprenyl diphosphate + di-trans,octa-cis-undecaprenyl diphosphate + H(+) [RHEA:23708]
Member: UDP-N-acetylmuramoyl-tripeptide--D-alanyl-D-alanine ligase (EC 6.3.2.10). Genes: murF (DZC73_26820, A0A3N7IRM5)
  D-alanyl-D-alanine + UDP-N-acetyl-alpha-D-muramoyl-L-alanyl-gamma-D-glutamyl-meso-2,6-diaminopimelate + ATP = UDP-N-acetyl-alpha-D-muramoyl-L-alanyl-gamma-D-glutamyl-meso-2,6-diaminopimeloyl-D-alanyl-D-alanine + ADP + phosphate + H(+) [RHEA:28374]
Member: phospho-N-acetylmuramoyl-pentapeptide-transferase (EC 2.7.8.13). Genes: mraY (DZC73_26825, A0A3N7HJ48)
  UDP-N-acetyl-alpha-D-muramoyl-L-alanyl-gamma-D-glutamyl-meso-2,6-diaminopimeloyl-D-alanyl-D-alanine + di-trans,octa-cis-undecaprenyl phosphate = di-trans,octa-cis-undecaprenyl diphospho-N-acetyl-alpha-D-muramoyl-L-alanyl-D-glutamyl-meso-2,6-diaminopimeloyl-D-alanyl-D-alanine + UMP [RHEA:28386]
Member: undecaprenyldiphospho-muramoylpentapeptide beta-N-acetylglucosaminyltransferase (EC 2.4.1.227). Genes: murG (DZC73_26840, A0A3N7HKL1)
  di-trans,octa-cis-undecaprenyl diphospho-N-acetyl-alpha-D-muramoyl-L-alanyl-D-glutamyl-meso-2,6-diaminopimeloyl-D-alanyl-D-alanine + UDP-N-acetyl-alpha-D-glucosamine = di-trans,octa-cis-undecaprenyl diphospho-[N-acetyl-alpha-D-glucosaminyl-(1->4)]-N-acetyl-alpha-D-muramoyl-L-alanyl-D-glutamyl-meso-2,6-diaminopimeloyl-D-alanyl-D-alanine + UDP + H(+) [RHEA:31227]
Other members. Genes: ftsI (DZC73_26810, A0A3N7HHL0), DZC73_23455 (A0A3N7HKG4), murJ (DZC73_02725, A0A3N7HX21), DZC73_02930 (A0A3N7J5C8), mrdA (DZC73_14430, A0A3N7JU73)

Pathway: peptidoglycan biosynthesis (cell wall biogenesis) in Rhizobacter terrae.
